Organism: Amborella trichopoda
Source: AmborellaCyc enzyme list, placed on PMN pathways by enzyme name (computationally predicted pathway/genome database)

Reaction steps:
1. H+ + pyruvate + D-glyceraldehyde 3-phosphate => 1-deoxy-D-xylulose 5-phosphate + CO2 (EC 2.2.1.7)
   enzyme: 1-deoxy-D-xylulose-5-phosphate synthase, encoded by V1.0_SCAFFOLD00019.216, V1.0_SCAFFOLD00019.215, V1.0_SCAFFOLD00052.29, V1.0_SCAFFOLD00057.102, V1.0_SCAFFOLD00033.199
2. 1-deoxy-D-xylulose 5-phosphate + NADPH + H+ => 2-C-methyl-D-erythritol 4-phosphate + NADP+ (EC 1.1.1.267)
   enzyme: 1-deoxy-D-xylulose 5-phosphate reductoisomerase, encoded by V1.0_SCAFFOLD00058.194, V1.0_SCAFFOLD00033.199
3. H+ + 2-C-methyl-D-erythritol 4-phosphate + CTP => 4-(cytidine 5'-diphospho)-2-C-methyl-D-erythritol + diphosphate (EC 2.7.7.60)
   enzyme: 2-C-methyl-D-erythritol 4-phosphate cytidylyltransferase, encoded by V1.0_SCAFFOLD00099.141
4. 4-(cytidine 5'-diphospho)-2-C-methyl-D-erythritol + ATP => H+ + 2-phospho-4-(cytidine 5'-diphospho)-2-C-methyl-D-erythritol + ADP (EC 2.7.1.148)
   enzyme: 4-(cytidine 5'-diphospho)-2-C-methyl-D-erythritol kinase, encoded by V1.0_SCAFFOLD00038.87
5. 2-phospho-4-(cytidine 5'-diphospho)-2-C-methyl-D-erythritol => 2-C-methyl-D-erythritol-2,4-cyclodiphosphate + CMP (EC 4.6.1.12)
   enzyme: 2-C-methyl-D-erythritol 2,4-cyclodiphosphate synthase, encoded by V1.0_SCAFFOLD00001.308
6. 2-C-methyl-D-erythritol-2,4-cyclodiphosphate + a reduced flavodoxin => (E)-4-hydroxy-3-methylbut-2-en-1-yl diphosphate + an oxidized flavodoxin + H2O + H+ (EC 1.17.7.3)
   no enzyme is linked to this step in the database
7. (E)-4-hydroxy-3-methylbut-2-en-1-yl diphosphate + 2 reduced ferredoxin [iron-sulfur] cluster + 2 H+ => 3-methylbut-3-en-1-yl diphosphate + 2 oxidized ferredoxin [iron-sulfur] cluster + H2O (EC 1.17.7.4)
   enzyme: isopentenyl-diphosphate:NAD(P)+ oxidoreductase, encoded by V1.0_SCAFFOLD00059.146
8. 3-methylbut-3-en-1-yl diphosphate <=> prenyl diphosphate (EC 5.3.3.2)
   enzyme: isopentenyl-diphosphate Delta-isomerase, encoded by V1.0_SCAFFOLD00089.110, V1.0_SCAFFOLD00036.84, V1.0_SCAFFOLD00019.58
9. (E)-4-hydroxy-3-methylbut-2-en-1-yl diphosphate + 2 reduced ferredoxin [iron-sulfur] cluster + 2 H+ => prenyl diphosphate + 2 oxidized ferredoxin [iron-sulfur] cluster + H2O (EC 1.17.7.4)
   enzyme: dimethylallyl-diphosphate:NAD(P)+ oxidoreductase, encoded by V1.0_SCAFFOLD00059.146
   follows step 6

Genes (13): V1.0_SCAFFOLD00019.216, V1.0_SCAFFOLD00019.215, V1.0_SCAFFOLD00052.29, V1.0_SCAFFOLD00057.102, V1.0_SCAFFOLD00033.199, V1.0_SCAFFOLD00058.194, V1.0_SCAFFOLD00099.141, V1.0_SCAFFOLD00038.87, V1.0_SCAFFOLD00001.308, V1.0_SCAFFOLD00059.146, V1.0_SCAFFOLD00089.110, V1.0_SCAFFOLD00036.84, V1.0_SCAFFOLD00019.58

The pathway described above is: methylerythritol phosphate pathway I

Identifier: NONMEVIPP-PWY
Synonyms: nonmevalonate isopentenyl diphosphate biosynthesis; methylerythritol phosphate degradation; MEP degradation; deoxyxylulose phosphate pathway; DOXP pathway; Rohmer pathway; isopentenyl diphosphate biosynthesis -- mevalonate-independent; nonmevalonate isoprenoid pathway; MEP pathway
Pathway class: Methylerythritol Phosphate Pathways
Part of: superpathway of geranylgeranyl diphosphate biosynthesis II (via MEP)
Linked pathways: 3-methylbut-3-en-1-yl diphosphate -> geranyl diphosphate biosynthesis -> Polyprenyl Biosynthesis; prenyl diphosphate -> geranyl diphosphate biosynthesis; D-glyceraldehyde 3-phosphate -> Glycolysis; pyruvate -> Glycolysis
Evidence in the reference record: experimental

Summary (from the reference record of this pathway):
General Information: The biosynthesis of isopentenyl diphosphate (IPP) occurs via two distinct routes: the mevalonate pathway I (MVA pathway) and the methylerythritol phosphate pathway I (MEP pathway, this pathway). In the former, IPP is synthesized from the condensation of three acetyl-CoA molecules; in contrast, in the MEP pathway IPP is synthesized via the condensation of pyruvate and D-glyceraldehyde 3-phosphate. For many years, the MVA pathway was considered to be the sole source of IPP in all living organisms, however, several inconsistencies led to the discovery of the MEP pathway in bacteria and plants. In plants the MVA pathway is located in the cytosol whilst the MEP pathway is found in plastids. In addition to the plastids of plants, the MEP pathway is present in many bacteria. However, it is not present in mammals.
